AGORA2 Corynebacterium phoceense DSM 100570: Valine, leucine, and isoleucine metabolism
Organism: Corynebacterium phoceense DSM 100570
25 reactions and 21 genes.

- (R)-2,3-Dihydroxy-3-methylpentanoate + Nicotinamide adenine dinucleotide phosphate <=> (R)-3-Hydroxy-3-methyl-2-oxopentanoate + proton + Nicotinamide adenine dinucleotide phosphate - reduced in the cytosol. (R)-2,3-Dihydroxy-3-methylpentanoate:NADP+ oxidoreductase (EC 1.1.1.86), encoded by ilvC [BN9444_RS07675]. MetaNetX MNXR83171.
- (S)-3-Hydroxyisobutyryl-CoA + Water => 3-hydroxy-2-methylpropanoate + Coenzyme A + proton in the cytosol. 3-hydroxyisobutyryl-CoA hydrolase (EC 3.1.2.4), encoded by BN9444_RS05545 or BN9444_RS05530. MetaNetX MNXR32754.
- 3-hydroxy-2-methylpropanoate + Nicotinamide adenine dinucleotide => 2-methyl-3-oxopropanoate + proton + Nicotinamide adenine dinucleotide - reduced in the cytosol. 3 hydroxyisobutyrate dehydrogenase (EC 1.1.1.31), encoded by mmsB [BN9444_RS05600] or BN9444_RS05580. MetaNetX MNXR2960.
- 2-methyl-3-oxopropanoate + Coenzyme A + Nicotinamide adenine dinucleotide => Carbon dioxide + Nicotinamide adenine dinucleotide - reduced + Propanoyl-CoA in the cytosol. methylmalonate-semialdehyde dehydrogenase (EC 1.2.1.27), encoded by BN9444_RS05595. MetaNetX MNXR3609.
- Flavin adenine dinucleotide oxidized + Isovaleryl-CoA <=> 3-methylbut-2-enoyl-CoA(4-) + Flavin adenine dinucleotide reduced in the cytosol. 3-Methylbutanoyl-CoA:(acceptor) 2,3-oxidoreductase (EC 1.3.8.4), encoded by BN9444_RS05185. MetaNetX MNXR81484.
- 3-methylbut-2-enoyl-CoA(4-) + ATP + Bicarbonate <=> trans-3-methylglutaconyl-CoA(5-) + ADP + proton + hydrogenphosphate in the cytosol. Methylcrotonyl-CoA carboxylase (EC 6.4.1.4), encoded by BN9444_RS05180 or BN9444_RS05175. MetaNetX MNXR3438.
- (R)-2,3-Dihydroxy-3-methylbutanoate => 3-methyl-2-oxobutanoate + Water in the cytosol. dihydroxy-acid dehydratase (2,3-dihydroxy-3-methylbutanoate) (EC 4.2.1.9), encoded by ilvD [BN9444_RS07655]. MetaNetX MNXR68691.
- 3-Carboxy-3-hydroxy-4-methylpentanoate + Coenzyme A + proton <=> 3-methyl-2-oxobutanoate + Acetyl-CoA + Water in the cytosol. 3-methyl-2-oxobutanoate synthase (EC 2.3.3.13, 4.1.3.12), encoded by leuA [BN9444_RS02850]. MetaNetX MNXR3135.
- 2-Oxoglutarate + L-valine <=> 3-methyl-2-oxobutanoate + L-glutamate in the cytosol. Valine Transaminase (EC 2.6.1.42, 2.6.1.6), encoded by BN9444_RS11200. KEGG R01214; MetaNetX MNXR96230.
- 2-Oxoglutarate + L-isoleucine <=> 3-methyl-2-oxopentanoate + L-glutamate in the cytosol. Isoleucine Transaminase (EC 2.6.1.42), encoded by BN9444_RS11200. Rhea 24804; KEGG R02199; MetaNetX MNXR96228.
- 2-Oxoglutarate + L-leucine <=> 4-methyl-2-oxopentanoate + L-glutamate in the cytosol. Leucine Transaminase (EC 2.6.1.42, 2.6.1.6, 2.6.1.67), encoded by BN9444_RS11200. Rhea 18324; KEGG R01090; MetaNetX MNXR96229.
- (R)-2,3-Dihydroxy-3-methylpentanoate => 3-methyl-2-oxopentanoate + Water in the cytosol. Dihydroxy-acid dehydratase (2,3-dihydroxy-3-methylpentanoate) (EC 4.2.1.9), encoded by ilvD [BN9444_RS07655]. MetaNetX MNXR79704.
- D-erythro-3-Methylmalate + Nicotinamide adenine dinucleotide => 2-Oxobutanoate + Carbon dioxide + Nicotinamide adenine dinucleotide - reduced in the cytosol. (2R,3S)-3-methylmalate:NAD+ oxidoreductase, encoded by BN9444_RS07695.
- 2-Oxobutanoate + Hydroxy ethyl Thiamin diphosphate <=> (S)-2-Aceto-2-hydroxybutanoate + Thiamine diphosphate in the cytosol. (S)-2-Aceto-2-hydroxybutanoate pyruvate-lyase (carboxylating) (EC 2.2.1.6), encoded by ilvN [BN9444_RS07670] and BN9444_RS07665. MetaNetX MNXR79679.
- proton + Pyruvate + Thiamine diphosphate => Carbon dioxide + Hydroxy ethyl Thiamin diphosphate in the cytosol. pyruvatethiamin diphosphate acetaldehydetransferase (EC 2.2.1.6), encoded by BN9444_RS12020 or (BN9444_RS07665 and ilvN [BN9444_RS07670]) or aceE [BN9444_RS11430]. MetaNetX MNXR73600.
- S-Acetyldihydrolipoamide + Thiamine diphosphate => Hydroxy ethyl Thiamin diphosphate + lipoamide in the cytosol. Lipoamide synthase (EC 1.2.4.1), encoded by aceE [BN9444_RS11430]. MetaNetX MNXR79609.
- 3-Carboxy-2-hydroxy-4-methylpentanoate + Nicotinamide adenine dinucleotide <=> 3-Carboxy-4-methyl-2-oxopentanoate + proton + Nicotinamide adenine dinucleotide - reduced in the cytosol. 3-isopropylmalate dehydrogenase (EC 1.1.1.85), encoded by BN9444_RS07695. MetaNetX MNXR3132.
- 3-Carboxy-4-methyl-2-oxopentanoate + proton => 4-methyl-2-oxopentanoate + Carbon dioxide in the cytosol. 2-Oxo-4-methyl-3-carboxypentanoate decarboxylation (EC 1.1.1.85), no gene assigned. MetaNetX MNXR3962.
- 3-Carboxy-2-hydroxy-4-methylpentanoate <=> 2-Isopropylmaleate + Water in the cytosol. 3-isopropylmalate dehydratase (EC 4.2.1.33), encoded by leuD [BN9444_RS07920] or (leuD [BN9444_RS07920] and leuC [BN9444_RS07915]) or leuC [BN9444_RS07915]. MetaNetX MNXR3134.
- 2-Isopropylmaleate + Water <=> 3-Carboxy-3-hydroxy-4-methylpentanoate in the cytosol. 2-isopropylmalate hydratase (EC 4.2.1.33), encoded by leuD [BN9444_RS07920] or (leuD [BN9444_RS07920] and leuC [BN9444_RS07915]) or leuC [BN9444_RS07915]. MetaNetX MNXR3133.
- (R)-2,3-Dihydroxy-3-methylbutanoate + Nicotinamide adenine dinucleotide phosphate <=> (S)-2-Acetolactate + proton + Nicotinamide adenine dinucleotide phosphate - reduced in the cytosol. ketol-acid reductoisomerase (2,3-dihydroxy-3-methylbutanoate) (EC 1.1.1.86), encoded by ilvC [BN9444_RS07675]. MetaNetX MNXR69294.
- (R)-2,3-Dihydroxy-3-methylbutanoate + Nicotinamide adenine dinucleotide phosphate <=> 2-Oxo-3-hydroxyisovalerate + proton + Nicotinamide adenine dinucleotide phosphate - reduced in the cytosol. ketol-acid reductoisomerase (2,3-dihydroxy-3-methylbutanoate) (EC 1.1.1.86), encoded by ilvC [BN9444_RS07675]. MetaNetX MNXR74267.
- 2-methylacetoacetyl-CoA(4-) + Coenzyme A => Acetyl-CoA + Propanoyl-CoA in the cytosol. 2-Methylacetyl-CoA thiolase (EC 2.3.1.16), encoded by BN9444_RS04315. MetaNetX MNXR342.
- Coenzyme A + 3-oxopropanoate + Nicotinamide adenine dinucleotide => Acetyl-CoA + Carbon dioxide + Nicotinamide adenine dinucleotide - reduced in the cytosol. methylmalonate-semialdehyde dehydrogenase (malonic semialdehyde) (EC 1.2.1.27), encoded by BN9444_RS05595. MetaNetX MNXR3607.
- Acetoacetate + Succinyl-CoA => Acetoacetyl-CoA + Succinate in the cytosol. 3-oxoacid CoA-transferase (Succinyl-CoA: acetoacetate) (EC 2.8.3.5), encoded by BN9444_RS13465.

Genes: ilvC, BN9444_RS05545, BN9444_RS05530, leuA, ilvN, BN9444_RS07665, BN9444_RS12020, aceE, BN9444_RS05185, ilvD, mmsB, BN9444_RS05580, BN9444_RS11200, BN9444_RS07695, leuD, leuC, BN9444_RS04315, BN9444_RS05180, BN9444_RS05175, BN9444_RS05595, BN9444_RS13465